# Nucleotide excision repair - Mycobacterium branderi
KEGG pathway mbrd03420
Organism: Mycobacterium branderi (Prokaryotes > Bacteria > Actinomycetota > Mycobacterium)
Genes are placed on KEGG's reference pathway by orthology. The organism may not use every step.
Class: Genetic Information Processing > Replication and repair

Genes:
* mfd (MBRA_26480): transcription-repair-coupling factor [K03723; EC 5.6.2.4]
* uvrA (MBRA_40950): UvrABC system protein A [K03701]
* uvrB (MBRA_41030): UvrABC system protein B [K03702]
* uvrC (MBRA_42940): UvrABC system protein C [K03703]
* uvrD2 (MBRA_02720): ATP-dependent DNA helicase UvrD2 [K03657; EC 5.6.2.4]
* MBRA_02770: ATP-dependent DNA helicase [K03657; EC 5.6.2.4]
* uvrD1 (MBRA_25480): ATP-dependent DNA helicase UvrD1 [K03657; EC 5.6.2.4]
* polA (MBRA_41140): DNA polymerase I [K02335; EC 2.7.7.7]
* ligA (MBRA_48780): DNA ligase [K01972; EC 6.5.1.2]
* MBRA_24310: helicase [K10843; EC 5.6.2.4]
